Organism: Polaribacter reichenbachii. Proteins placed by automatic annotation (unreviewed entries).

Member: phosphatidylglycerol--prolipoprotein diacylglyceryl transferase (EC 2.5.1.145). Genes: lgt (LPB301_07325, A0A1B8U2D2)
  L-cysteinyl-[prolipoprotein] + a 1,2-diacyl-sn-glycero-3-phospho-(1'-sn-glycerol) = an S-1,2-diacyl-sn-glyceryl-L-cysteinyl-[prolipoprotein] + sn-glycerol 1-phosphate + H(+) [RHEA:56712]

Pathway: lipoprotein biosynthesis (diacylglyceryl transfer) (protein modification) in Polaribacter reichenbachii.
